# Quorum sensing - Peptoclostridium acidaminophilum
KEGG pathway eac02024
Organism: Peptoclostridium acidaminophilum (Prokaryotes > Bacteria > Clostridia > Peptoclostridium)
Projected from a reference pathway through KEGG orthologs, so not all of it need apply to this organism.
Class: Cellular Processes > Cellular community - prokaryotes

Interactions and regulation (reference wiring, genes placed by orthology):
* luxS is linked to R-THMF (relation type not given).

Genes:
* luxS (EAL2_c16900): ABC-type metal ion transport system, periplasmic component LuxS [K07173; EC 4.4.1.21]
* hfq (EAL2_c12950): protein Hfq [K03666]
* trpE (EAL2_808p03670): anthranilate synthase component 1 [K01657; EC 4.1.3.27]
* trpGD (EAL2_808p03680): anthranilate synthase component II [K01658; EC 4.1.3.27]
* aroF1 (EAL2_808p06100): phospho-2-dehydro-3-deoxyheptonate aldolase, Tyr-sensitive [K01626; EC 2.5.1.54]
* aroF2 (EAL2_808p06140): phospho-2-dehydro-3-deoxyheptonate aldolase, Tyr-sensitive [K01626; EC 2.5.1.54]
* ynjB (EAL2_808p06880): ABC-type uncharacterized transport system, periplasmic component YnjB [K02055]
* EAL2_808p06860: ABC-type spermidine/putrescine transport system, permease component II [K02053]
* EAL2_808p06870: ABC-type spermidine/putrescine transport system, permease component II [K02054]
* ribD (EAL2_c16710): riboflavin biosynthesis protein RibD [K11752; EC 3.5.4.26, 1.1.1.193]
* oppA (EAL2_c07120): oligopeptide-binding protein OppA [K15580]
* oppB (EAL2_c07080): oligopeptide transport system permease protein OppB [K15581]
* oppC (EAL2_c07090): oligopeptide transport system permease protein OppC [K15582]
* oppD (EAL2_c07100): oligopeptide transport ATP-binding protein OppD [K15583]
* appF (EAL2_c07110): oligopeptide transport ATP-binding protein AppF [K10823]
* oxaA (EAL2_c22250): inner membrane protein OxaA [K03217]
* EAL2_c01430: hypothetical protein [K03073]
* EAL2_c15780: hypothetical protein [K03075]
* secY (EAL2_c01770): preprotein translocase subunit SecY [K03076]
* EAL2_c09670: hypothetical protein [K03210]
* secA1 (EAL2_c17750): protein translocase subunit secA 1 [K03070; EC 7.4.2.8]
* ftsY (EAL2_c12280): cell division protein FtsY [K03110]
* ffh (EAL2_c12300): signal recognition particle protein Ffh [K03106; EC 3.6.5.4]
* degU (EAL2_c09880): transcriptional regulatory protein DegU [K07692]
* spo0A (EAL2_c12080): stage 0 sporulation protein A [K07699]
